Malonyl-CoA biosynthesis in Cellulophaga fucicola

Class: Lipid metabolism. Proteins placed by automatic annotation (unreviewed entries).

Sub-pathway: malonyl-CoA from acetyl-CoA
Step 1 of 1: biotin carboxylase (EC 6.3.4.14). Genes: SAMN05660313_02354 (A0A1K1Q5S3)
  N(6)-biotinyl-L-lysyl-[protein] + hydrogencarbonate + ATP = N(6)-carboxybiotinyl-L-lysyl-[protein] + ADP + phosphate + H(+) [RHEA:13501]
Step 1 of 1: acetyl-CoA carboxytransferase (EC 2.1.3.15). Genes: accA (SAMN05660313_01243, A0A1K1NM76), accD (SAMN05660313_03427, A0A1K1R901)
  N(6)-carboxybiotinyl-L-lysyl-[protein] + acetyl-CoA = N(6)-biotinyl-L-lysyl-[protein] + malonyl-CoA [RHEA:54728]

Not placed at a step:
Other members. Genes: SAMN05660313_01166 (A0A1K1N4P7)
